One subsystem of AGORA2 Bacteroides salyersiae CL02T12C01, a genome-scale metabolic model of Bacteroides salyersiae CL02T12C01, version 2.01: 3 reactions and 8 genes.

reaction | equation | compartment | EC | gene rule | PMID
Acetyl-CoA:cortisol O-acetyltransferase | Acetyl-CoA + cortisol ⇌ CoA + Hydrocortisone acetate | cytosol | - | WP_007478489.1 | -
11-Deoxycorticosterone ketol-isomerase | 11-deoxycorticosterone ⇌ 20-Hydroxy-3-oxopregn-4-en-21-al | cytosol | - | fucI or HMPREF1071_RS07040 | -
Steryl-Sulfatase | 3beta-hydroxyandrost-5-en-17-one 3-sulfate(1-) + H2O → 3beta-hydroxyandrost-5-en-17-one + H+ + sulfate | cytosol | 3.1.6.2 | HMPREF1071_RS08435 or HMPREF1071_RS09195 or HMPREF1071_RS07300 or HMPREF1071_RS16795 or HMPREF1071_RS09225 | -

Genes: WP_007478489.1, fucI, HMPREF1071_RS07040, HMPREF1071_RS08435, HMPREF1071_RS09195, HMPREF1071_RS07300, HMPREF1071_RS16795, HMPREF1071_RS09225

Subsystem: Steroid metabolism